L-arginine biosynthesis in Sphingomonas paeninsulae

Class: Amino-acid biosynthesis. Proteins placed by automatic annotation (unreviewed entries).

Sub-pathway: N(2)-acetyl-L-ornithine from L-glutamate
Step 1 of 4: amino-acid N-acetyltransferase (EC 2.3.1.1); glutamate N-acetyltransferase (EC 2.3.1.35). Genes: argJ (D3Y57_05660, A0A494T8A3)
  L-glutamate + acetyl-CoA = N-acetyl-L-glutamate + CoA + H(+) [RHEA:24292]
  N(2)-acetyl-L-ornithine + L-glutamate = N-acetyl-L-glutamate + L-ornithine [RHEA:15349]
Step 2 of 4: acetylglutamate kinase (EC 2.7.2.8). Genes: argB (D3Y57_11110, A0A494TMU6)
  N-acetyl-L-glutamate + ATP = N-acetyl-L-glutamyl 5-phosphate + ADP [RHEA:14629]
Step 3 of 4: N-acetyl-gamma-glutamyl-phosphate reductase (EC 1.2.1.38). Genes: argC (D3Y57_18845, A0A494TP17)
  N-acetyl-L-glutamate 5-semialdehyde + phosphate + NADP(+) = N-acetyl-L-glutamyl 5-phosphate + NADPH + H(+) [RHEA:21588]
Step 4 of 4: acetylornithine transaminase (EC 2.6.1.11). Genes: argD (D3Y57_16340, A0A494TI96)
  N(2)-acetyl-L-ornithine + 2-oxoglutarate = N-acetyl-L-glutamate 5-semialdehyde + L-glutamate [RHEA:18049]

Sub-pathway: carbamoyl phosphate from bicarbonate
Step 1 of 1: carbamoyl-phosphate synthase (glutamine-hydrolyzing) (EC 6.3.5.5). Genes: carA (D3Y57_05820, A0A494TE84)
  hydrogencarbonate + L-glutamine + 2 ATP + H2O = carbamoyl phosphate + L-glutamate + 2 ADP + phosphate + 2 H(+) [RHEA:18633]
  L-glutamine + H2O = L-glutamate + NH4(+) [RHEA:15889]
Step 1 of 1: carbamoyl-phosphate synthase (glutamine-hydrolyzing) (EC 6.3.5.5); carbamoyl-phosphate synthase (ammonia) (EC 6.3.4.16). Genes: carB (D3Y57_05825, A0A494TF01)
  hydrogencarbonate + L-glutamine + 2 ATP + H2O = carbamoyl phosphate + L-glutamate + 2 ADP + phosphate + 2 H(+) [RHEA:18633]
  hydrogencarbonate + NH4(+) + 2 ATP = carbamoyl phosphate + 2 ADP + phosphate + 2 H(+) [RHEA:18029]

Sub-pathway: L-arginine from L-ornithine and carbamoyl phosphate
Step 2 of 3: argininosuccinate synthase (EC 6.3.4.5). Genes: argG (D3Y57_11155, A0A494TG78)
  L-citrulline + L-aspartate + ATP = 2-(N(omega)-L-arginino)succinate + AMP + diphosphate + H(+) [RHEA:10932]
Step 3 of 3: argininosuccinate lyase (EC 4.3.2.1). Genes: argH (D3Y57_10585, A0A494TKH7)
  2-(N(omega)-L-arginino)succinate = fumarate + L-arginine [RHEA:24020]
